Vitamin B12 metabolism in Barnesiella intestinihominis ERR1203957
Subsystem of AGORA2 Barnesiella intestinihominis ERR1203957, a genome-scale metabolic model of Barnesiella intestinihominis ERR1203957, version 2.01. It holds 6 reactions.

1. Cobinamide adenyltransferase (CBIAT), EC 2.5.1.17
   ATP + Cobinamide + H+ <=> Adenosyl cobinamide + triphosphate(5-)  (cytosol)

2. Adenosyl cobinamide kinase (ADOCBIK), EC 2.7.1.156
   Adenosyl cobinamide + ATP => Adenosyl cobinamide phosphate + ADP + H+  (cytosol)

3. Adenosyl cobinamide phosphate guanyltransferase (ACBIPGT), EC 2.7.1.156
   Adenosyl cobinamide phosphate + GTP + H+ => Adenosine-GDP-cobinamide + Diphosphate  (cytosol)

4. Adenosylcobalamin 5-phosphate synthase (ADOCBLS), EC 3.1.3.73
   Adenosine-GDP-cobinamide + N1-(alpha-D-ribosyl)-5,6-dimethylbenzimidazole => Adenosylcobalamin + GMP + H+  (cytosol)

5. Oxygen Independent coproporphyrinogen-III oxidase (CPPPGO2), EC 1.3.99.22
   2 S-Adenosyl-L-methionine + Coproporphyrinogen III => 2 CO2 + 2 5-Deoxyadenosine + 2 L-methionine + Protoporphyrinogen IX  (cytosol)

6. alpha-ribazole 5-phosphate phosphatase (RZ5PP), EC 3.1.3.-
   N1-(5-Phospho-alpha-D-ribosyl)-5,6-dimethylbenzimidazole + H2O => phosphate + N1-(alpha-D-ribosyl)-5,6-dimethylbenzimidazole  (cytosol)